# Protein biosynthesis > ribosome biogenesis > small ribosomal subunit (SSU) > SSU proteome > component uS19

Organism: Manihot esculenta
Source: MapMan bin assignment (MapMan store resource 540)

Genes assigned to this bin (4):
- manes.05g085900
- LOC110610439 (40S ribosomal protein S15)
- LOC110611245 (40S ribosomal protein S15-4)
- LOC110600731 (40S ribosomal protein S15)

Identifier: 17.1.3.1.23
Parent bin: Protein biosynthesis > ribosome biogenesis > small ribosomal subunit (SSU) > SSU proteome
